Organism: Salvia bowleyana
Source: MapMan bin assignment (PLAZA 5.0)

Genes assigned to this bin (17):
SalBow8G0347, SalBow7G3502, SalBow4G2659, SalBow4G3262, SalBow3G1884, SalBow8G3151, SalBow3G0458, SalBow7G2386, SalBow3G0939, SalBow3G2527, SalBow4G0810, SalBow4G2879, SalBow7G3487, SalBow8G2500, SalBow5G2385, SalBow4G3274, SalBow2G1882

MapMan bin: RNA biosynthesis > transcriptional regulation > NF-Y transcription factor complex > component NF-YB
Identifier: 15.5.49.2
Parent bin: RNA biosynthesis > transcriptional regulation > NF-Y transcription factor complex
